# Porphyrin metabolism - Nitrospira japonica
KEGG pathway nja00860
Organism: Nitrospira japonica (Prokaryotes > Bacteria > Nitrospirota > Nitrospira)
Genes are placed on KEGG's reference pathway by orthology. The organism may not use every step.
Class: Metabolism > Metabolism of cofactors and vitamins

Heme biosynthesis, plants and bacteria, glutamate => heme (module M00121, partly present)
(1) L-Glutamate => L-Glutamyl-tRNA(Glu). tRNA(Glu) + L-Glutamate + ATP <=> L-Glutamyl-tRNA(Glu) + Diphosphate + AMP (R05578, EC 6.1.1.17). Catalysed by glutamyl-tRNA synthetase: gltX (NSJP_0567).
(2) L-Glutamyl-tRNA(Glu) => (S)-4-Amino-5-oxopentanoate. L-Glutamyl-tRNA(Glu) + NADPH + H+ <=> (S)-4-Amino-5-oxopentanoate + tRNA(Glu) + NADP+ (R04109, EC 1.2.1.70). Catalysed by glutamyl-tRNA reductase: hemA (NSJP_3578).
(3) (S)-4-Amino-5-oxopentanoate => 5-Aminolevulinate. 5-Aminolevulinate <=> (S)-4-Amino-5-oxopentanoate (R02272, EC 5.4.3.8). Catalysed by glutamate-1-semialdehyde 2,1-aminomutase: hemL (NSJP_0912).
(4) 5-Aminolevulinate => Porphobilinogen. 2 5-Aminolevulinate <=> Porphobilinogen + 2 H2O (R00036, EC 4.2.1.24). Catalysed by porphobilinogen synthase: hemB (NSJP_3574).
(5) Porphobilinogen => Hydroxymethylbilane. 4 Porphobilinogen + H2O <=> Hydroxymethylbilane + 4 Ammonia (R00084, EC 2.5.1.61). Catalysed by hydroxymethylbilane synthase: hemC (NSJP_3577).
(6) Hydroxymethylbilane => Uroporphyrinogen III. Hydroxymethylbilane <=> Uroporphyrinogen III + H2O (R03165, EC 4.2.1.75). Catalysed by uroporphyrinogen-III synthase: NSJP_0809; uroporphyrinogen III methyltransferase / synthase: hemD (NSJP_3576).
(7) Uroporphyrinogen III => Coproporphyrinogen III. Uroporphyrinogen III <=> Coproporphyrinogen III + 4 CO2 (R03197, EC 4.1.1.37). Catalysed by uroporphyrinogen decarboxylase: hemE (NSJP_2192).
(8) Coproporphyrinogen III => Protoporphyrinogen IX. Reaction R03220 or R06895. No gene is listed for this step.
(9) Protoporphyrinogen IX => Protoporphyrin. Protoporphyrinogen IX + 3 Oxygen <=> Protoporphyrin + 3 Hydrogen peroxide (R03222, EC 1.3.3.4). Catalysed by protoporphyrinogen/coproporphyrinogen III oxidase: hemY (NSJP_2194).
(10) Protoporphyrin => Heme. Protoporphyrin + Fe2+ <=> Heme + 2 H+ (R00310, EC 4.98.1.1). Catalysed by protoporphyrin/coproporphyrin ferrochelatase: hemH (NSJP_2193).

Cobalamin biosynthesis, cobyrinate a,c-diamide => cobalamin (module M00122, partly present)
(1) Cob(II)yrinate a,c diamide => Adenosyl cobyrinate a,c diamide. 2 ATP + 2 Cob(II)yrinate a,c diamide + [Reduced NADPH---hemoprotein reductase] <=> 2 Triphosphate + 2 Adenosyl cobyrinate a,c diamide + [Oxidized NADPH---hemoprotein reductase] (R12184, EC 2.5.1.17). Catalysed by cob(I)alamin adenosyltransferase: yvqK (NSJP_3548).
(2) Adenosyl cobyrinate a,c diamide => Adenosyl cobyrinate hexaamide. Adenosyl cobyrinate a,c diamide + 4 L-Glutamine + 4 ATP + 4 H2O <=> Adenosyl cobyrinate hexaamide + 4 L-Glutamate + 4 Orthophosphate + 4 ADP (R05225, EC 6.3.5.10). Catalysed by adenosylcobyric acid synthase: cobQ (NSJP_3537).
(3) Adenosyl cobyrinate hexaamide => Adenosyl cobinamide. ATP + Adenosyl cobyrinate hexaamide + (R)-1-Aminopropan-2-ol <=> ADP + Orthophosphate + Adenosyl cobinamide (R07302, EC 6.3.1.10). Catalysed by adenosylcobinamide-phosphate synthase: cobD (NSJP_3532).
(4) Adenosyl cobinamide => Adenosyl cobinamide phosphate. Adenosyl cobinamide + ATP <=> Adenosyl cobinamide phosphate + ADP (R05221, EC 2.7.1.156). Catalysed by adenosylcobinamide kinase / adenosylcobinamide-phosphate guanylyltransferase: cobU (NSJP_3535). Alternatively: Adenosyl cobinamide + GTP <=> Adenosyl cobinamide phosphate + GDP (R06558, EC 2.7.1.156). Catalysed by adenosylcobinamide kinase / adenosylcobinamide-phosphate guanylyltransferase: cobU.
  Alternative to steps 3-4: Adenosyl cobyrinate hexaamide => Adenosyl cobinamide phosphate. Adenosyl cobyrinate hexaamide + D-1-Aminopropan-2-ol O-phosphate + ATP <=> Adenosyl cobinamide phosphate + ADP + Orthophosphate (R06529, EC 6.3.1.10). Catalysed by adenosylcobinamide-phosphate synthase: cobD.
(5) Adenosyl cobinamide phosphate => Adenosine-GDP-cobinamide. Adenosyl cobinamide phosphate + GTP <=> Adenosine-GDP-cobinamide + Diphosphate (R05222, EC 2.7.7.62). Catalysed by adenosylcobinamide kinase / adenosylcobinamide-phosphate guanylyltransferase: cobU.
(6) New starting compound: Dimethylbenzimidazole => N1-(5-Phospho-alpha-D-ribosyl)-5,6-dimethylbenzimidazole. Nicotinate D-ribonucleotide + Dimethylbenzimidazole <=> Nicotinate + N1-(5-Phospho-alpha-D-ribosyl)-5,6-dimethylbenzimidazole + H+ (R04148, EC 2.4.2.21). Catalysed by nicotinate-nucleotide--dimethylbenzimidazole phosphoribosyltransferase: cobT (NSJP_3534).
(7) N1-(5-Phospho-alpha-D-ribosyl)-5,6-dimethylbenzimidazole => alpha-Ribazole. Reaction R04594. No gene is listed for this step.
(8) Adenosine-GDP-cobinamide + alpha-Ribazole => Cobamide coenzyme. Cobamide coenzyme + GMP <=> Adenosine-GDP-cobinamide + alpha-Ribazole (R05223, EC 2.7.8.26). Catalysed by adenosylcobinamide-GDP ribazoletransferase: cobS (NSJP_3533).

Heme biosynthesis, bacteria, glutamyl-tRNA => coproporphyrin III => heme (module M00926, partly present)
(1) L-Glutamyl-tRNA(Glu) => (S)-4-Amino-5-oxopentanoate. Reaction R04109 (hemA), as in step 2 of module M00121.
(2) (S)-4-Amino-5-oxopentanoate => 5-Aminolevulinate. Reaction R02272 (hemL), as in step 3 of module M00121.
(3) 5-Aminolevulinate => Porphobilinogen. Reaction R00036 (hemB), as in step 4 of module M00121.
(4) Porphobilinogen => Hydroxymethylbilane. Reaction R00084 (hemC), as in step 5 of module M00121.
(5) Hydroxymethylbilane => Uroporphyrinogen III. Reaction R03165 (NSJP_0809, hemD), as in step 6 of module M00121.
(6) Uroporphyrinogen III => Coproporphyrinogen III. Reaction R03197 (hemE), as in step 7 of module M00121.
(7) Coproporphyrinogen III => Coproporphyrin III. Coproporphyrinogen III + 3 Oxygen <=> Coproporphyrin III + 3 Hydrogen peroxide (R04178, EC 1.3.3.15). Catalysed by protoporphyrinogen/coproporphyrinogen III oxidase: hemY.
(8) Coproporphyrin III => Fe-coproporphyrin III. Fe-coproporphyrin III + 2 H+ <=> Coproporphyrin III + Fe2+ (R11329, EC 4.99.1.9). Catalysed by protoporphyrin/coproporphyrin ferrochelatase: hemH.
(9) Fe-coproporphyrin III => Heme. Reaction R11522. No gene is listed for this step.

Siroheme biosynthesis, glutamyl-tRNA => siroheme (module M00846, partly present)
(1) L-Glutamyl-tRNA(Glu) => (S)-4-Amino-5-oxopentanoate. Reaction R04109 (hemA), as in step 2 of module M00121.
(2) (S)-4-Amino-5-oxopentanoate => 5-Aminolevulinate. Reaction R02272 (hemL), as in step 3 of module M00121.
(3) 5-Aminolevulinate => Porphobilinogen. Reaction R00036 (hemB), as in step 4 of module M00121.
(4) Porphobilinogen => Hydroxymethylbilane. Reaction R00084 (hemC), as in step 5 of module M00121.
(5) Hydroxymethylbilane => Uroporphyrinogen III. Reaction R03165 (NSJP_0809, hemD), as in step 6 of module M00121.
(6) Uroporphyrinogen III => Precorrin 2. 2 S-Adenosyl-L-methionine + Uroporphyrinogen III <=> 2 S-Adenosyl-L-homocysteine + Precorrin 2 (R03194, EC 2.1.1.107). Catalysed by uroporphyrinogen III methyltransferase / synthase: hemD.
(7) Precorrin 2 => Sirohydrochlorin. Precorrin 2 + NAD+ <=> Sirohydrochlorin + NADH + H+ (R03947, EC 1.3.1.76). Catalysed by precorrin-2 dehydrogenase: NSJP_3598.
(8) Sirohydrochlorin => Siroheme. Reaction R02864. No gene is listed for this step.

Further reactions
  Sirohydrochlorin => Cobalt-sirohydrochlorin. Sirohydrochlorin + Cobalt ion <=> Cobalt-sirohydrochlorin + 2 H+ (R05807, EC 4.99.1.3). Catalysed by sirohydrochlorin cobaltochelatase: NSJP_1284, NSJP_0682.
  Cobyrinate => Cob(II)yrinate a,c diamide. Cobyrinate + 2 L-Glutamine + 2 ATP + 2 H2O <=> Cob(II)yrinate a,c diamide + 2 L-Glutamate + 2 ADP + 2 Orthophosphate (R05815, EC 6.3.5.11). Catalysed by cobyrinic acid a,c-diamide synthase: cobB (NSJP_3538).
  Hydrogenobyrinate => Hydrogenobyrinate a,c diamide. Hydrogenobyrinate + 2 L-Glutamine + 2 ATP + 2 H2O <=> Hydrogenobyrinate a,c diamide + 2 Orthophosphate + 2 L-Glutamate + 2 ADP (R05224, EC 6.3.5.9). Catalysed by cobyrinic acid a,c-diamide synthase: cobB.
  Fe-coproporphyrin III => Heme. Fe-coproporphyrin III + 2 S-Adenosyl-L-methionine <=> Heme + 2 CO2 + 2 5'-Deoxyadenosine + 2 L-Methionine (R12002, EC 1.3.98.6). Catalysed by AdoMet-dependent heme synthase: NSJP_1591.
  Cob(I)yrinate a,c diamide => Adenosyl cobyrinate a,c diamide. Cob(I)yrinate a,c diamide + ATP <=> Adenosyl cobyrinate a,c diamide + Triphosphate (R05220, EC 2.5.1.17). Catalysed by cob(I)alamin adenosyltransferase: yvqK.
  Uroporphyrinogen I => Coproporphyrinogen I. Uroporphyrinogen I <=> Coproporphyrinogen I + 4 CO2 (R04972, EC 4.1.1.37). Catalysed by uroporphyrinogen decarboxylase: hemE.
  Fe2+ => Fe3+. Oxygen + 4 Fe2+ + 4 H+ <=> 4 Fe3+ + 2 H2O (R00078, EC 1.16.3.1). Catalysed by bacterioferritin: NSJP_0456, bfr (NSJP_2035), bfr (NSJP_2036), NSJP_1128.
  Adenosyl cobinamide => Adenosyl cobyrinate hexaamide. Adenosyl cobyrinate hexaamide + (R)-1-Aminopropan-2-ol <=> Adenosyl cobinamide + H2O (R05226, EC 3.5.1.90). Catalysed by adenosylcobinamide hydrolase: NSJP_3530.
  Cob(I)alamin => Cobamide coenzyme. ATP + Cob(I)alamin <=> Triphosphate + Cobamide coenzyme (R01492, EC 2.5.1.17). Catalysed by cob(I)alamin adenosyltransferase: yvqK.
  L-Threonine O-3-phosphate => D-1-Aminopropan-2-ol O-phosphate. L-Threonine O-3-phosphate <=> D-1-Aminopropan-2-ol O-phosphate + CO2 (R06530, EC 4.1.1.81). Catalysed by threonine-phosphate decarboxylase: cobD (NSJP_3531).
  Cobinamide => Adenosyl cobinamide. ATP + Cobinamide <=> Triphosphate + Adenosyl cobinamide (R07268, EC 2.5.1.17). Catalysed by cob(I)alamin adenosyltransferase: yvqK.
